Organism: Syntrophobotulus glycolicus DSM 8271. Proteins placed by automatic annotation (unreviewed entries).

Sub-pathway: N(2)-acetyl-L-ornithine from L-glutamate
Step 1 of 4: amino-acid N-acetyltransferase (EC 2.3.1.1); glutamate N-acetyltransferase (EC 2.3.1.35). Genes: argJ (Sgly_0430, F0SY46)
  L-glutamate + acetyl-CoA = N-acetyl-L-glutamate + CoA + H(+) [RHEA:24292]
  N(2)-acetyl-L-ornithine + L-glutamate = N-acetyl-L-glutamate + L-ornithine [RHEA:15349]
Step 2 of 4: acetylglutamate kinase (EC 2.7.2.8). Genes: argB (Sgly_0431, F0SY47)
  N-acetyl-L-glutamate + ATP = N-acetyl-L-glutamyl 5-phosphate + ADP [RHEA:14629]
Step 3 of 4: N-acetyl-gamma-glutamyl-phosphate reductase (EC 1.2.1.38). Genes: argC (Sgly_0429, F0SY45)
  N-acetyl-L-glutamate 5-semialdehyde + phosphate + NADP(+) = N-acetyl-L-glutamyl 5-phosphate + NADPH + H(+) [RHEA:21588]
Step 4 of 4: acetylornithine transaminase (EC 2.6.1.11). Genes: argD (Sgly_0432, F0SY48)
  N(2)-acetyl-L-ornithine + 2-oxoglutarate = N-acetyl-L-glutamate 5-semialdehyde + L-glutamate [RHEA:18049]

Sub-pathway: carbamoyl phosphate from bicarbonate
Step 1 of 1: carbamoyl-phosphate synthase (glutamine-hydrolyzing) (EC 6.3.5.5). Genes: carA (Sgly_0433, F0SY49), carA (Sgly_0677, F0T028)
  hydrogencarbonate + L-glutamine + 2 ATP + H2O = carbamoyl phosphate + L-glutamate + 2 ADP + phosphate + 2 H(+) [RHEA:18633]
  L-glutamine + H2O = L-glutamate + NH4(+) [RHEA:15889]
Step 1 of 1: carbamoyl-phosphate synthase (glutamine-hydrolyzing) (EC 6.3.5.5); carbamoyl-phosphate synthase (ammonia) (EC 6.3.4.16). Genes: carB (Sgly_0434, F0SY50), carB (Sgly_0678, F0T029)
  hydrogencarbonate + L-glutamine + 2 ATP + H2O = carbamoyl phosphate + L-glutamate + 2 ADP + phosphate + 2 H(+) [RHEA:18633]
  hydrogencarbonate + NH4(+) + 2 ATP = carbamoyl phosphate + 2 ADP + phosphate + 2 H(+) [RHEA:18029]

Sub-pathway: L-arginine from L-ornithine and carbamoyl phosphate
Step 2 of 3: argininosuccinate synthase (EC 6.3.4.5). Genes: argG (Sgly_0444, F0SY60)
  L-citrulline + L-aspartate + ATP = 2-(N(omega)-L-arginino)succinate + AMP + diphosphate + H(+) [RHEA:10932]
Step 3 of 3: argininosuccinate lyase (EC 4.3.2.1). Genes: argH (Sgly_0449, F0SY65)
  2-(N(omega)-L-arginino)succinate = fumarate + L-arginine [RHEA:24020]

Not placed at a step:
Other members. Genes: argR (Sgly_1882, F0T092)

Pathway: L-arginine biosynthesis (amino-acid biosynthesis) in Syntrophobotulus glycolicus DSM 8271.
